Phenylpropanoids general biosynthesis in Sorghum bicolor

Organism: Sorghum bicolor. PlantSEED functional roles with their genes and reactions; genes were assigned by protein similarity to curated Arabidopsis enzymes.

Phenylalanine ammonia-lyase (EC 4.3.1.24)
  genes: Sobic.001G160500, Sobic.004G220300, Sobic.004G220400, Sobic.004G220500, Sobic.004G220600, Sobic.004G220700, Sobic.006G148800, Sobic.006G148900
  L-Phenylalanine <=> NH3 + (E)-Cinnamate
  L-Tyrosine => NH3 + 4-Coumarate
Trans-cinnamate 4-monooxygenase (EC 1.14.13.11)
  genes: Sobic.002G126600, Sobic.003G337400
  NADPH + O2 + H+ + (E)-Cinnamate => H2O + NADP + 4-Coumarate
Ferulate-5-hydroxylase (EC 1.14.13.-)
  genes: Sobic.001G196300, Sobic.002G029500, Sobic.005G088400
  NADPH + O2 + H+ + Ferulaldehyde => H2O + NADP + 5-Hydroxyconiferaldehyde
  NADPH + O2 + H+ + Ferulate => H2O + NADP + 5-Hydroxyferulate
Coniferyl-aldehyde dehydrogenase (EC 1.2.1.68)
  genes: Sobic.003G203500, Sobic.003G203600, Sobic.010G178300
  H2O + NADP + Sinapaldehyde => NADPH + 2 H+ + Sinapate
  H2O + NAD + Ferulaldehyde <=> NADH + 2 H+ + Ferulate
  H2O + NADP + Ferulaldehyde <=> NADPH + 2 H+ + Ferulate

Class: Cell wall

MetaCyc pathways covered: ferulate and sinapate biosynthesis; trans-cinnamoyl-CoA biosynthesis; phenylpropanoid biosynthesis, initial reactions